Coenzyme metabolism > tetrapyrrol biosynthesis > protoporphyrin IX formation
Triticum dicoccoides, MapMan bin assignment (PLAZA 5.0)

Identifier: 7.12.4
Parent bin: Coenzyme metabolism > tetrapyrrol biosynthesis
Child terms with annotated genes: Coenzyme metabolism > tetrapyrrol biosynthesis > protoporphyrin IX formation > uroporphyrinogen III decarboxylase (4); Coenzyme metabolism > tetrapyrrol biosynthesis > protoporphyrin IX formation > coproporphyrinogen III oxidase activities (5); Coenzyme metabolism > tetrapyrrol biosynthesis > protoporphyrin IX formation > protoporphyrinogen IX oxidase (2)

Coenzyme metabolism > tetrapyrrol biosynthesis > protoporphyrin IX formation > uroporphyrinogen III decarboxylase (4):
- LOC119268421 (uroporphyrinogen decarboxylase 1, chloroplastic-like)
- LOC119296214 (uroporphyrinogen decarboxylase)
- TRIDC3BG038200
- TRIDC4AG019020

Coenzyme metabolism > tetrapyrrol biosynthesis > protoporphyrin IX formation > coproporphyrinogen III oxidase activities (5):
LOC119290706 LOC119317018 LOC119356241 TRIDC2BG065300 TRIDC7BG038720

Coenzyme metabolism > tetrapyrrol biosynthesis > protoporphyrin IX formation > protoporphyrinogen IX oxidase (2):
TRIDC5BG008290, TRIDC5AG006940
